FAD biosynthesis in Mannheimia bovis

Class: Cofactor biosynthesis. Proteins placed by automatic annotation (unreviewed entries).

Sub-pathway: FAD from FMN
Step 1 of 1: FAD synthase (EC 2.7.7.2); riboflavin kinase (EC 2.7.1.26). Genes: ribF (ICJ55_01025, A0A7H1C315)
  FMN + ATP + H(+) = FAD + diphosphate [RHEA:17237]
  riboflavin + ATP = FMN + ADP + H(+) [RHEA:14357]
